EMBL GEMs Thermodesulfobacterium commune DSM 2178: Nucleotide Metabolism
Organism: Thermodesulfobacterium commune DSM 2178
5 reactions and 4 genes.
The model file names no subsystems; reactions are grouped by the subsystem or pathway that their identifiers have in BiGG, VMH, KEGG or MetaCyc, so a group may be only a fragment of its pathway.

- AMP + Inorganic triphosphate <-> ADP + Diphosphate in the cytosol. Adenylate kinase (Inorganic triphosphate) (EC 2.7.4.3), encoded by WP_038062558.1.
- CMP + H+ + H2O -> Ammonium + UMP in the cytosol. CMP deaminase (EC 3.5.4.12), encoded by WP_022855380.1.
- ATP + Ammonium + UTP -> ADP + CTP + 2 H+ + Phosphate in the cytosol. CTP synthase  NH3 (EC 6.3.4.2), encoded by WP_038063021.1.
- NADP+ -> NMN + 3',5'-cyclic adenosine monophosphate-2'-phosphate in the cytosol. Nicotinamide adenine dinucleotide phosphate cyclase, encoded by WP_051754485.1.
- H2O + 3',5'-cyclic adenosine monophosphate-2'-phosphate -> CAMP + H+ + Phosphate in the cytosol. 3',5'-cyclic adenylate-2'-phosphate 2'-phosphatase, no gene assigned.

Genes: WP_038062558.1, WP_022855380.1, WP_038063021.1, WP_051754485.1